Coenzyme A biosynthesis in Streptococcus milleri

Class: Cofactor biosynthesis. Proteins placed by automatic annotation (unreviewed entries).

Sub-pathway: CoA from (R)-pantothenate
Step 1 of 5: pantothenate kinase (EC 2.7.1.33). Genes: coaA (NCTC11063_01009, A0A380L2G4)
  (R)-pantothenate + ATP = (R)-4'-phosphopantothenate + ADP + H(+) [RHEA:16373]
Step 4 of 5: pantetheine-phosphate adenylyltransferase (EC 2.7.7.3). Genes: coaD (NCTC11063_00446, A0A380L3V8)
  (R)-4'-phosphopantetheine + ATP + H(+) = 3'-dephospho-CoA + diphosphate [RHEA:19801]
Step 5 of 5: dephospho-CoA kinase (EC 2.7.1.24). Genes: coaE (NCTC11063_00852, A0A380L446)
  3'-dephospho-CoA + ATP = ADP + CoA + H(+) [RHEA:18245]
